Organism: Pontibaca methylaminivorans. Proteins placed by automatic annotation (unreviewed entries).

Sub-pathway: GMP from guanine
Step 1 of 1: hypoxanthine phosphoribosyltransferase (EC 2.4.2.8); xanthine phosphoribosyltransferase (EC 2.4.2.22). Genes: gpt (SAMN05421849_2062, A0A1R3X428)
  GMP + diphosphate = guanine + 5-phospho-alpha-D-ribose 1-diphosphate [RHEA:25424]
  IMP + diphosphate = hypoxanthine + 5-phospho-alpha-D-ribose 1-diphosphate [RHEA:17973]
  XMP + diphosphate = xanthine + 5-phospho-alpha-D-ribose 1-diphosphate [RHEA:10800]

Pathway: GMP biosynthesis via salvage pathway (purine metabolism) in Pontibaca methylaminivorans.
